alpha-Linolenic acid metabolism - Halomonas litopenaei
KEGG pathway hlb00592
Organism: Halomonas litopenaei (Prokaryotes > Bacteria > other Gammaproteobacteria > Halomonas)
Derived from the reference map by orthology, which does not show that the pathway is active here.
Only part of this genome's gene assignments is listed here.
Class: Metabolism > Lipid metabolism

[Reactions]
- 3-Oxo-OPC8-CoA => OPC6-CoA. OPC6-CoA + Acetyl-CoA <=> CoA + 3-Oxo-OPC8-CoA (R07891, EC 2.3.1.16). Catalysed by acetyl-CoA acyltransferase: fadA (ACS8MR_14630).
- 3-Oxo-OPC6-CoA => OPC4-CoA. OPC4-CoA + Acetyl-CoA <=> CoA + 3-Oxo-OPC6-CoA (R07895, EC 2.3.1.16). Catalysed by acetyl-CoA acyltransferase: fadA.
- 3-Oxo-OPC4-CoA => (+)-7-Isojasmonic acid CoA. (+)-7-Isojasmonic acid CoA + Acetyl-CoA <=> CoA + 3-Oxo-OPC4-CoA (R07899, EC 2.3.1.16). Catalysed by acetyl-CoA acyltransferase: fadA.
